A KEGG organism pathway
Organism: Cupriavidus metallidurans (Prokaryotes > Bacteria > Betaproteobacteria > Cupriavidus)
Projected from a reference pathway through KEGG orthologs, so not all of it need apply to this organism.

## Reaction sequence 1
(1) Pyruvate => (S)-2-Acetolactate. (S)-2-Acetolactate + CO2 <=> 2 Pyruvate (R00226, EC 2.2.1.6). Catalysed by acetolactate synthase I/II/III large subunit: ilvI (Rmet_0911), ilvG (Rmet_1620), Rmet_1636, Rmet_1895, Rmet_3896, Rmet_5039; acetolactate synthase I/III small subunit: ilvH (Rmet_0912).
(2) (S)-2-Acetolactate <=> 3-Hydroxy-3-methyl-2-oxobutanoic acid (R05071, EC 1.1.1.86). Catalysed by ketol-acid reductoisomerase: ilvC (Rmet_0913).
(3) 3-Hydroxy-3-methyl-2-oxobutanoic acid <=> (R)-2,3-Dihydroxy-3-methylbutanoate. (R)-2,3-Dihydroxy-3-methylbutanoate + NADP+ <=> 3-Hydroxy-3-methyl-2-oxobutanoic acid + NADPH + H+ (R04440, EC 1.1.1.86). Catalysed by ketol-acid reductoisomerase: ilvC.
  Alternative to steps 2-3: (S)-2-Acetolactate => (R)-2,3-Dihydroxy-3-methylbutanoate. (R)-2,3-Dihydroxy-3-methylbutanoate + NADP+ <=> (S)-2-Acetolactate + NADPH + H+ (R04439, EC 1.1.1.86). Catalysed by ketol-acid reductoisomerase: ilvC.
(4) (R)-2,3-Dihydroxy-3-methylbutanoate => 3-Methyl-2-oxobutanoic acid. (R)-2,3-Dihydroxy-3-methylbutanoate <=> 3-Methyl-2-oxobutanoic acid + H2O (R04441, EC 4.2.1.9). Catalysed by dihydroxy-acid dehydratase: ilvD (Rmet_2804), ilvD (Rmet_4585).
(5) 3-Methyl-2-oxobutanoic acid => L-Valine. L-Valine + 2-Oxoglutarate <=> 3-Methyl-2-oxobutanoic acid + L-Glutamate (R01214, EC 2.6.1.42). Catalysed by branched-chain amino acid aminotransferase: ilvE (Rmet_0493).
(6) New starting compound: 2-Oxobutanoate => (S)-2-Aceto-2-hydroxybutanoate. Pyruvate + 2-Oxobutanoate <=> (S)-2-Aceto-2-hydroxybutanoate + CO2 (R08648, EC 2.2.1.6). Catalysed by acetolactate synthase I/II/III large subunit: ilvI, ilvG, Rmet_1636, Rmet_1895, Rmet_3896, Rmet_5039; acetolactate synthase I/III small subunit: ilvH.
(7) (S)-2-Aceto-2-hydroxybutanoate <=> (R)-3-Hydroxy-3-methyl-2-oxopentanoate (R05069, EC 1.1.1.86). Catalysed by ketol-acid reductoisomerase: ilvC.
(8) (R)-3-Hydroxy-3-methyl-2-oxopentanoate <=> (R)-2,3-Dihydroxy-3-methylpentanoate. (R)-2,3-Dihydroxy-3-methylpentanoate + NADP+ <=> (R)-3-Hydroxy-3-methyl-2-oxopentanoate + NADPH + H+ (R05068, EC 1.1.1.86). Catalysed by ketol-acid reductoisomerase: ilvC.
(9) (R)-2,3-Dihydroxy-3-methylpentanoate => (S)-3-Methyl-2-oxopentanoic acid. (R)-2,3-Dihydroxy-3-methylpentanoate <=> (S)-3-Methyl-2-oxopentanoic acid + H2O (R05070, EC 4.2.1.9). Catalysed by dihydroxy-acid dehydratase: ilvD.
(10) (S)-3-Methyl-2-oxopentanoic acid => L-Isoleucine. L-Isoleucine + 2-Oxoglutarate <=> (S)-3-Methyl-2-oxopentanoic acid + L-Glutamate (R02199, EC 2.6.1.42). Catalysed by branched-chain amino acid aminotransferase: ilvE.

## Reaction sequence 2
(1) 3-Methyl-2-oxobutanoic acid + Acetyl-CoA => alpha-Isopropylmalate. alpha-Isopropylmalate + CoA <=> Acetyl-CoA + 3-Methyl-2-oxobutanoic acid + H2O (R01213, EC 2.3.3.13). Catalysed by 2-isopropylmalate synthase: leuA (Rmet_0918), leuA1 (Rmet_5887).
(2) alpha-Isopropylmalate <=> (2R,3S)-3-Isopropylmalate. alpha-Isopropylmalate <=> 2-Isopropylmaleate + H2O (R03968, EC 4.2.1.33). Catalysed by 3-isopropylmalate/(R)-2-methylmalate dehydratase large subunit: leuC (Rmet_0200), leuC (Rmet_2475), leuC (Rmet_4273), leuC (Rmet_5868); 3-isopropylmalate/(R)-2-methylmalate dehydratase small subunit: leuD (Rmet_0201), leuD (Rmet_2473), leuD (Rmet_4274), leuD (Rmet_5867). Then: (2R,3S)-3-Isopropylmalate <=> 2-Isopropylmaleate + H2O (R04001, EC 4.2.1.33). Catalysed by 3-isopropylmalate/(R)-2-methylmalate dehydratase large subunit: leuC; 3-isopropylmalate/(R)-2-methylmalate dehydratase small subunit: leuD.
(3) (2R,3S)-3-Isopropylmalate => 4-Methyl-2-oxopentanoate. (2R,3S)-3-Isopropylmalate + NAD+ <=> (2S)-2-Isopropyl-3-oxosuccinate + NADH + H+ (R04426, EC 1.1.1.85). Catalysed by 3-isopropylmalate dehydrogenase: leuB (Rmet_2472). Then: 4-Methyl-2-oxopentanoate + CO2 <=> (2S)-2-Isopropyl-3-oxosuccinate (R01652). Non-enzymatic.

## Reaction sequence 3 (genes listed for only part of it)
(1) Pyruvate => (R)-2-Methylmalate. Reaction R07399. No gene is listed for this step.
(2) (R)-2-Methylmalate => 2-Methylmaleate. (R)-2-Methylmalate <=> 2-Methylmaleate + H2O (R03896, EC 4.2.1.35). Catalysed by 3-isopropylmalate/(R)-2-methylmalate dehydratase large subunit: leuC; 3-isopropylmalate/(R)-2-methylmalate dehydratase small subunit: leuD.
(3) 2-Methylmaleate => D-erythro-3-Methylmalate. 2-Methylmaleate + H2O <=> D-erythro-3-Methylmalate (R03898, EC 4.2.1.35). Catalysed by 3-isopropylmalate/(R)-2-methylmalate dehydratase large subunit: leuC; 3-isopropylmalate/(R)-2-methylmalate dehydratase small subunit: leuD.
(4) D-erythro-3-Methylmalate => 2-Oxobutanoate. 2-Oxobutanoate + CO2 + NADH + H+ <=> D-erythro-3-Methylmalate + NAD+ (R00994, EC 1.1.1.85). Catalysed by 3-isopropylmalate dehydrogenase: leuB.

## Further reactions
  L-Threonine => 2-Oxobutanoate. L-Threonine <=> 2-Oxobutanoate + Ammonia (R00996, EC 4.3.1.19). Catalysed by threonine dehydratase: ilvA (Rmet_0354), Rmet_5602.
  3-Methyl-2-oxobutanoic acid <=> L-Valine. L-Valine + Pyruvate <=> 3-Methyl-2-oxobutanoic acid + L-Alanine (R01215, EC 2.6.1.66). Catalysed by alanine-synthesizing transaminase: aatA (Rmet_1967).
  L-Leucine <=> 4-Methyl-2-oxopentanoate. L-Leucine + 2-Oxoglutarate <=> 4-Methyl-2-oxopentanoate + L-Glutamate (R01090, EC 2.6.1.42). Catalysed by branched-chain amino acid aminotransferase: ilvE.

## Compounds on the reference map, across all species
Pyruvate; Acetyl-CoA; 2-Oxobutanoate; L-Leucine; 3-Methyl-2-oxobutanoic acid; L-Valine; L-Threonine; 4-Methyl-2-oxopentanoate; L-Isoleucine; (S)-3-Methyl-2-oxopentanoic acid; 2-Methylmaleate; alpha-Isopropylmalate; (R)-2-Methylmalate; 2-Isopropylmaleate; 3-Hydroxy-3-methyl-2-oxobutanoic acid; (2S)-2-Isopropyl-3-oxosuccinate; (R)-2,3-Dihydroxy-3-methylbutanoate; (2R,3S)-3-Isopropylmalate; (S)-2-Aceto-2-hydroxybutanoate; (R)-2,3-Dihydroxy-3-methylpentanoate; (S)-2-Acetolactate; D-erythro-3-Methylmalate; (R)-3-Hydroxy-3-methyl-2-oxopentanoate

This pathway is Valine, leucine and isoleucine biosynthesis - Cupriavidus metallidurans.
KEGG pathway rme00290
Class: Metabolism > Amino acid metabolism

## Modules complete in this genome
  Valine/isoleucine biosynthesis, pyruvate => valine / 2-oxobutanoate => isoleucine (M00019)
  Isoleucine biosynthesis, threonine => 2-oxobutanoate => isoleucine (M00570)
  Leucine biosynthesis, 2-oxoisovalerate => 2-oxoisocaproate (M00432)

## Related pathways
  Glycine, serine and threonine metabolism; Valine, leucine and isoleucine degradation; Pyruvate metabolism
